Organism: Odocoileus virginianus. Proteins placed by automatic annotation (unreviewed entries).

Member: non-specific serine/threonine protein kinase (EC 2.7.11.1). Genes: DCAF1 (A0A6J0W771)
  L-seryl-[protein] + ATP = O-phospho-L-seryl-[protein] + ADP + H(+) [RHEA:17989]
  L-threonyl-[protein] + ATP = O-phospho-L-threonyl-[protein] + ADP + H(+) [RHEA:46608]
Member: non-specific serine/threonine protein kinase (EC 2.7.11.1). Genes: DCAF1 (A0A6J0W777)
  L-threonyl-[protein] + ATP = O-phospho-L-threonyl-[protein] + ADP + H(+) [RHEA:46608]
  L-seryl-[protein] + ATP = O-phospho-L-seryl-[protein] + ADP + H(+) [RHEA:17989]
Other members. Genes: DTX2 (A0A6J0VGM5), LOC110122431 (A0A6J0VJF1), WWP2 (A0A6J0VKE1), TTC3 (A0A6J0VM93), CBL (A0A6J0VQX5), SPOP (A0A6J0VRR1), RNF185 (A0A6J0VSZ8), CUL2 (A0A6J0VT00), ASB10 (A0A6J0VTY5), KLHL17 (A0A6J0VVZ9), DCAF13 (A0A6J0VWF0), MIB2 (A0A6J0VWH3), MARCHF9 (A0A6J0VYT1), SIAH3 (A0A6J0VZN5), ASB6 (A0A6J0VZW4), ASB2 (A0A6J0W1P0), DCAF1 (A0A6J0W246), SOCS5 (A0A6J0W3D9), HECTD1 (A0A6J0W428), MYLIP (A0A6J0W5S7), RNF20 (A0A6J0W6D5), HUWE1 (A0A6J0W6L9), ASB13 (A0A6J0W6S0), SPSB2 (A0A6J0W9Q3), RNF146 (A0A6J0W9V1), SOCS7 (A0A6J0WBR2), FBXO32 (A0A6J0WC62), DTX3 (A0A6J0WDN2), SIAH1 (A0A6J0WDS8), SOCS1 (A0A6J0WES0), MIB1 (A0A6J0WI28), DCAF11 (A0A6J0WI75), NEDD4 (A0A6J0WJ21), ASB4 (A0A6J0WKH6), CBLL1 (A0A6J0WKL7), FBXO5 (A0A6J0WML8), ANAPC5 (A0A6J0WP34), SOCS4 (A0A6J0WRH8), SHARPIN (A0A6J0WSG8), RNF41 (A0A6J0WSV1), RNF8 (A0A6J0WUD6), SPSB3 (A0A6J0WWL6), NEURL2 (A0A6J0WYL4), UBE4A (A0A6J0X0D0), PRPF19 (A0A6J0X1L7), ASB16 (A0A6J0X314), UBE4B (A0A6J0X461), FBXO45 (A0A6J0X5V3), ANAPC2 (A0A6J0X708), ASB14 (A0A6J0X954), ITCH (A0A6J0X960), WSB1 (A0A6J0X9M8), CUL5 (A0A6J0XAZ9), KLHL3 (A0A6J0XFS0), KLHL25 (A0A6J0XMB9), MARCHF4 (A0A6J0XQA1), ANAPC16 (A0A6J0XQQ2), UBA1 (A0A6J0XRF0), CUL1 (A0A6J0XSG3), ASB7 (A0A6J0XUJ5), CBLB (A0A6J0XVB5), ANAPC4 (A0A6J0XVP7), PELI2 (A0A6J0Y0Z4), RBCK1 (A0A6J0Y4I5), UHRF1 (A0A6J0Y5I4), LOC110142143 (A0A6J0Y5I8), LOC110142141 (A0A6J0Y668), RNF126 (A0A6J0Y6X4), RNF40 (A0A6J0Y7F7), KLHL20 (A0A6J0Y8H2), KEAP1 (A0A6J0Y8S9), SH3RF3 (A0A6J0Y9T1), FBXO9 (A0A6J0Y9U6), ASB17 (A0A6J0YAG1), LOC110143837 (A0A6J0YBX4), LTN1 (A0A6J0YBX7), KLHL15 (A0A6J0YC20), KLHL22 (A0A6J0YC40), TRAF6 (A0A6J0YG49), UHRF2 (A0A6J0YGB2), ASB18 (A0A6J0YHS6), CHFR (A0A6J0YJJ6), PELI3 (A0A6J0YKG2), RNF114 (A0A6J0YLQ5), FBXO25 (A0A6J0YMS5), ZNRF3 (A0A6J0YNT5), ASB8 (A0A6J0YP24), SKP1 (A0A6J0YRJ7), RNF5 (A0A6J0YVH8), ASB5 (A0A6J0YVU6), ASB9 (A0A6J0YZD1), RNF166 (A0A6J0YZZ2), UBE3A (A0A6J0Z055), SIAH2 (A0A6J0Z0P2), RNF125 (A0A6J0Z2D3), NEDD4L (A0A6J0Z2E4), ASB11 (A0A6J0Z2P1), DTX3L (A0A6J0Z2P2), UBA6 (A0A6J0Z7Y4), FBXO43 (A0A6J0Z841), KCTD21 (A0A6J0ZB82), SYVN1 (A0A6J0ZD65), PELI1 (A0A6J0ZE95), UBA7 (A0A6J0ZEA4), MYCBP2 (A0A6J0ZEG9), CISH (A0A6J0ZEN5), DDB1 (A0A6J0ZET1), SPSB1 (A0ABM4IRA5)

Pathway: protein ubiquitination (protein modification) in Odocoileus virginianus.
